Organism: Cryobacterium adonitolivorans. Proteins placed by automatic annotation (unreviewed entries).

Member: galactokinase (EC 2.7.1.6). Genes: galK (E3O42_04900, A0A4R8W9C5)
  alpha-D-galactose + ATP = alpha-D-galactose 1-phosphate + ADP + H(+) [RHEA:13553]
Member: UDP-glucose--hexose-1-phosphate uridylyltransferase (EC 2.7.7.12). Genes: galT (E3O42_04895, A0A4R8WCK4)
  alpha-D-galactose 1-phosphate + UDP-alpha-D-glucose = alpha-D-glucose 1-phosphate + UDP-alpha-D-galactose [RHEA:13989]
Member: UDP-glucose 4-epimerase (EC 5.1.3.2). Genes: galE (E3O42_02465, A0A4R8WF71)
  UDP-alpha-D-glucose = UDP-alpha-D-galactose [RHEA:22168]

Pathway: galactose metabolism (carbohydrate metabolism) in Cryobacterium adonitolivorans.
